NAD(+) biosynthesis in Penicillium vulpinum

Class: Cofactor biosynthesis. Proteins placed by automatic annotation (unreviewed entries).

Sub-pathway: nicotinate D-ribonucleotide from nicotinate
Step 1 of 1: nicotinate phosphoribosyltransferase (EC 6.3.4.21). Genes: PENVUL_c023G01052 (A0A1V6RVZ2)
  5-phospho-alpha-D-ribose 1-diphosphate + nicotinate + ATP + H2O = nicotinate beta-D-ribonucleotide + ADP + phosphate + diphosphate [RHEA:36163]

Sub-pathway: deamido-NAD(+) from nicotinate D-ribonucleotide
Step 1 of 1: nicotinate-nucleotide adenylyltransferase (EC 2.7.7.18); nicotinamide-nucleotide adenylyltransferase (EC 2.7.7.1). Genes: PENVUL_c011G10075 (A0A1V6S2G7)
  nicotinate beta-D-ribonucleotide + ATP + H(+) = deamido-NAD(+) + diphosphate [RHEA:22860]
  beta-nicotinamide D-ribonucleotide + ATP + H(+) = diphosphate + NAD(+) [RHEA:21360]

Sub-pathway: NAD(+) from deamido-NAD(+) (L-Gln route)
Step 1 of 1: NAD(+) synthase (glutamine-hydrolyzing) (EC 6.3.5.1). Genes: PENVUL_c043G00322 (A0A1V6RHG5)
  deamido-NAD(+) + L-glutamine + ATP + H2O = L-glutamate + AMP + diphosphate + NAD(+) + H(+) [RHEA:24384]

Sub-pathway: quinolinate from L-kynurenine
Step 1 of 3: kynurenine 3-monooxygenase (EC 1.14.13.9). Genes: BNA4 (PENVUL_c010G03215, A0A1V6S3G4)
  L-kynurenine + NADPH + O2 + H(+) = 3-hydroxy-L-kynurenine + NADP(+) + H2O [RHEA:20545]
Step 2 of 3: kynureninase (EC 3.7.1.3). Genes: BNA5 (PENVUL_c087G10287, A0A1V6R683)
  L-kynurenine + H2O = anthranilate + L-alanine + H(+) [RHEA:16813]
  3-hydroxy-L-kynurenine + H2O = 3-hydroxyanthranilate + L-alanine + H(+) [RHEA:25143]
Step 2 of 3: kynureninase (EC 3.7.1.3). Genes: BNA5 (PENVUL_c032G08907, A0A1V6RRZ1)
  3-hydroxy-L-kynurenine + H2O = 3-hydroxyanthranilate + L-alanine + H(+) [RHEA:25143]
  L-kynurenine + H2O = anthranilate + L-alanine + H(+) [RHEA:16813]

Not placed at a step:
Other members. Genes: PENVUL_c046G09876 (A0A1V6RGY8)
